Pathway: Selenocompound metabolism - Candidatus Mycoplasma haematominutum
KEGG pathway mhb00450
Organism: Candidatus Mycoplasma haematominutum (Prokaryotes > Bacteria > Mycoplasmatota > Mycoplasma)
Derived from the reference map by orthology, which does not show that the pathway is active here.
Class: Metabolism > Metabolism of other amino acids

[Reactions]
- L-Selenocysteine => L-Alanine + Hydrogen selenide. L-Selenocysteine + Reduced acceptor <=> Hydrogen selenide + L-Alanine + Acceptor (R03599, EC 4.4.1.16). Catalysed by cysteine desulfurase / selenocysteine lyase: nifS (MHM_05110).
- L-Selenomethionine => Selenomethionyl-tRNA(Met). ATP + L-Selenomethionine + tRNA(Met) <=> AMP + Diphosphate + Selenomethionyl-tRNA(Met) (R04773, EC 6.1.1.10). Catalysed by methionyl-tRNA synthetase: metG (MHM_05060).
- Selenite => Hydrogen selenide. Hydrogen selenide + 3 NADP+ + 3 H2O <=> Selenite + 3 NADPH + 5 H+ (R03596, EC 1.8.1.9). Catalysed by thioredoxin reductase (NADPH): trxB (MHM_02500).
- Methylselenic acid => Methaneselenol. 2 NADPH + 2 H+ + Methylselenic acid <=> 2 NADP+ + 2 H2O + Methaneselenol (R09372, EC 1.8.1.9). Catalysed by thioredoxin reductase (NADPH): trxB.
